A KEGG organism pathway
Organism: Keratinibaculum paraultunense (Prokaryotes > Bacteria > other Bacillota > Keratinibaculum)
Genes are placed on KEGG's reference pathway by orthology. The organism may not use every step.

## Reactions
* D-Tagatose 6-phosphate <=> D-Tagatose 1,6-bisphosphate. D-Tagatose 6-phosphate + ATP <=> D-Tagatose 1,6-bisphosphate + ADP (R03236, EC 2.7.1.11, 2.7.1.144). Catalysed by 6-phosphofructokinase 1: pfkA (JL105_07820); tagatose 6-phosphate kinase: JL105_06760.
* D-Tagatose 6-phosphate <=> D-Tagatose 1,6-bisphosphate. CTP + D-Tagatose 6-phosphate <=> CDP + D-Tagatose 1,6-bisphosphate (R03237, EC 2.7.1.11). Catalysed by 6-phosphofructokinase 1: pfkA.
* D-Tagatose 6-phosphate <=> D-Tagatose 1,6-bisphosphate. UTP + D-Tagatose 6-phosphate <=> UDP + D-Tagatose 1,6-bisphosphate (R03238, EC 2.7.1.11). Catalysed by 6-phosphofructokinase 1: pfkA.
* D-Tagatose 6-phosphate <=> D-Tagatose 1,6-bisphosphate. ITP + D-Tagatose 6-phosphate <=> IDP + D-Tagatose 1,6-bisphosphate (R03239, EC 2.7.1.11). Catalysed by 6-phosphofructokinase 1: pfkA.
* alpha-D-Glucose <=> alpha-D-Glucose 6-phosphate. ATP + alpha-D-Glucose <=> ADP + alpha-D-Glucose 6-phosphate (R01786, EC 2.7.1.2). Catalysed by glucokinase: JL105_07255.
* D-Glucose 1-phosphate <=> alpha-D-Glucose 6-phosphate (R00959, EC 5.4.2.2). Catalysed by phosphoglucomutase: JL105_06290.

This pathway is Galactose metabolism - Keratinibaculum paraultunense.
KEGG pathway kpar00052
Class: Metabolism > Carbohydrate metabolism
